Organism: Gloeomargarita lithophora Alchichica-D10, genome GCF_001870225.1 (Cyanobacteriota); 2 of 7 orthologous groups of one pathway present.

- Dcd, dCTP deaminase (COG0717; EC 3.5.4.13): GlitD10_RS06880 (WP_071454240.1, 171 aa)
- Tmk, Thymidylate kinase (COG0125; EC 2.7.4.9): GlitD10_RS06245 (WP_071454136.1, 209 aa)
Not found in this genome: NrdD (COG1328), Dut (COG0756), Dut2 (COG4508), ThyA (COG0207), ThyX (COG1351)

Pathway or system: Thymidylate biosynthesis.
